Organism: Saccharum spontaneum
Source: WildsugarcaneCyc enzyme list, placed on PMN pathways by enzyme name (computationally predicted pathway/genome database)

Reactions in order:
1. glycerone phosphate + NAD(P)H + H+ => sn-glycerol 3-phosphate + NAD(P)+ (EC 1.1.1.94)
   no enzyme is linked to this step in the database
2. an acyl-[acyl-carrier protein] + sn-glycerol 3-phosphate => a 2-lysophosphatidate + a soluble [acyl-carrier protein] (EC 2.3.1.15)
   enzyme: acyl-acp:sn-glycerol-3-phosphate 1-O-acyltransferase, encoded by SSPON.01G0015340-2C, SSPON.01G0044770-2C, SSPON.03G0010710-1A, SSPON.01G0003820-3D, SSPON.03G0015670-1A, SSPON.04G0021260-3D, SSPON.03G0017620-1A, SSPON.01G0015340-3D, SSPON.01G0044770-3D, SSPON.01G0061330-1D, SSPON.01G0061330-1P, SSPON.01G0047930-2D, SSPON.01G0003820-2B, SSPON.02G0006470-1A, SSPON.03G0010710-2B, SSPON.06G0018610-4D, SSPON.07G0004000-1A, SSPON.07G0006430-1A, SSPON.03G0015670-2B, SSPON.01G0041270-1B, SSPON.03G0017620-2B, SSPON.01G0044770-1B, SSPON.07G0004000-2B, SSPON.07G0006430-2B, SSPON.02G0028700-1A, SSPON.07G0023290-1B, SSPON.07G0023390-1B, SSPON.01G0047930-1T, SSPON.07G0023390-2C, SSPON.02G0035310-1B, SSPON.01G0044770-1P, SSPON.07G0004000-3D, SSPON.07G0006430-3D, SSPON.03G0015670-3C, SSPON.03G0017620-3C, SSPON.02G0028700-2B, SSPON.02G0043830-1B, SSPON.02G0043850-1B, SSPON.06G0018610-1A, SSPON.02G0035310-2C, SSPON.06G0024220-1B, SSPON.06G0018610-2B, SSPON.06G0024220-2C, SSPON.06G0018610-3C, SSPON.01G0003820-1A, SSPON.02G0006470-2D, SSPON.02G0035310-1P, SSPON.02G0035310-3D, SSPON.01G0015340-1A, SSPON.02G0028700-1T, SSPON.02G0028700-3D
3. a 2-lysophosphatidate + an acyl-[acyl-carrier protein] => a phosphatidate + a soluble [acyl-carrier protein] (EC 2.3.1.51)
   no enzyme is linked to this step in the database
4. CTP + a phosphatidate + H+ => a CDP-diacylglycerol + diphosphate (EC 2.7.7.41)
   enzyme: CTP:phosphatidate cytidyltransferase, encoded by SSPON.04G0037770-1D, SSPON.03G0020340-1A, SSPON.06G0015260-3D, SSPON.02G0016730-1A, SSPON.03G0020340-2B, SSPON.02G0016730-2B, SSPON.03G0020340-3C, SSPON.06G0015260-1A, SSPON.02G0016730-3C, SSPON.06G0015260-2C, SSPON.02G0016730-4D

Genes (62): SSPON.01G0015340-2C, SSPON.01G0044770-2C, SSPON.03G0010710-1A, SSPON.01G0003820-3D, SSPON.03G0015670-1A, SSPON.04G0021260-3D, SSPON.03G0017620-1A, SSPON.01G0015340-3D, SSPON.01G0044770-3D, SSPON.01G0061330-1D, SSPON.01G0061330-1P, SSPON.01G0047930-2D, SSPON.01G0003820-2B, SSPON.02G0006470-1A, SSPON.03G0010710-2B, SSPON.06G0018610-4D, SSPON.07G0004000-1A, SSPON.07G0006430-1A, SSPON.03G0015670-2B, SSPON.01G0041270-1B, SSPON.03G0017620-2B, SSPON.01G0044770-1B, SSPON.07G0004000-2B, SSPON.07G0006430-2B, SSPON.02G0028700-1A, SSPON.07G0023290-1B, SSPON.07G0023390-1B, SSPON.01G0047930-1T, SSPON.07G0023390-2C, SSPON.02G0035310-1B, SSPON.01G0044770-1P, SSPON.07G0004000-3D, SSPON.07G0006430-3D, SSPON.03G0015670-3C, SSPON.03G0017620-3C, SSPON.02G0028700-2B, SSPON.02G0043830-1B, SSPON.02G0043850-1B, SSPON.06G0018610-1A, SSPON.02G0035310-2C, SSPON.06G0024220-1B, SSPON.06G0018610-2B, SSPON.06G0024220-2C, SSPON.06G0018610-3C, SSPON.01G0003820-1A, SSPON.02G0006470-2D, SSPON.02G0035310-1P, SSPON.02G0035310-3D, SSPON.01G0015340-1A, SSPON.02G0028700-1T, SSPON.02G0028700-3D, SSPON.04G0037770-1D, SSPON.03G0020340-1A, SSPON.06G0015260-3D, SSPON.02G0016730-1A, SSPON.03G0020340-2B, SSPON.02G0016730-2B, SSPON.03G0020340-3C, SSPON.06G0015260-1A, SSPON.02G0016730-3C, SSPON.06G0015260-2C, SSPON.02G0016730-4D

Pathway name: CDP-diacylglycerol biosynthesis II

Identifier: PWY0-1319
Pathway class: CDP-diacylglycerol Biosynthesis
Part of: phosphatidylglycerol biosynthesis I (plastidic)
Linked pathways: glycerone phosphate -> glycolysis I (from glucose 6-phosphate); a CDP-diacylglycerol -> cardiolipin biosynthesis I -> phosphatidylserine and phosphatidylethanolamine biosynthesis I
Evidence in the reference record: experimental

Summary (from the reference record of this pathway):
This pathway occurs in the plastid. It supplies CDP-diacylglycerol for phosphatidylglycerol biosynthesis. Plastid envelop and thylakoid membranes are predominated by glycolipids. Phosphatidylglycerol is the the only phospholipid found in chloroplast thylakoids, and is critical for the structural and functional integrity of the thylakoid membranes. Note that this pathway is different from CDP-diacylglycerol biosynthesis I. For the two acyl transfer reactions, the acyl donors are acyl-ACP, not acyl-CoA. In this pathway, phosphatidylglycerol is assembled de novo from the newly synthesized fatty acids (acyl-ACPs) within the plastid. It is also referred as the prokaryotic pathway. In Arabidopsis, this pathway accounts for about 85% of phosphatidylglycerol in the plastid.
